A KEGG organism pathway
Organism: Tauraco erythrolophus (red-crested turaco) (Eukaryotes > Animals > Birds > other Neoaves)
Projected from a reference pathway through KEGG orthologs, so not all of it need apply to this organism.
Only part of this genome's gene assignments is listed here.

[Interactions and regulation (reference wiring, genes placed by orthology)]
* TGFBR1/TGFBR2 phosphorylates SMAD2/SMAD3.
* The complex of SH3KBP1 + SH3GL3 group (SH3GL3, SH3GL2, SH3GL1, SH3GLB1, SH3GLB2) + CBL/CBLB binds EGFR group (EGFR, PDGFRA, FGFR2, FGFR3, FGFR4, IGF1R).
* The complex of EPN2 + EPS15L1/EPS15 binds EGFR group.
* CBL group (CBL, CBLB, NEDD4, NEDD4L, MDM2, TRAF6, ITCH, SMURF1, SMURF2, WWP1) ubiquitinates EGFR group.
* GRK7 group (GRK7, GRK2, GRK3, GRK6, GRK4, GRK5) phosphorylates CXCR4/104379005 [CXCR2].
* RHOC/RHOA binds IL2RB/IL2RG/104372692 [IL2RA].
* SRC phosphorylates CAV1.
* RAB11FIP2/RAB11FIP5/RAB11FIP1 binds RAB11A/RAB11B/104373509 [RAB11A].
* EHD3 binds RBSN.
* RBSN binds RAB4A.
* RAB4A binds RUFY1/RUFY2.
* VPS45 binds RBSN.
* CHMP5 binds VPS4B/104379465 [VPS4].
* VPS4B/104379465 [VPS4] binds VTA1.
* CHMP7 binds CHMP4B/CHMP4C.
* CHMP4B/CHMP4C binds PDCD6IP.
* CHMP1A/CHMP1B binds the complex of VPS4B/104379465 [VPS4] + VTA1 and CHMP2B.
* HGS binds STAM2/STAM.
* MVB12B binds PDCD6IP.

[Genes]
* PIP5K1A (104373329): LOW QUALITY PROTEIN: phosphatidylinositol 4-phosphate 5-kinase type-1 alpha [K00889; EC 2.7.1.68]
* PIP5K1C (104375293): phosphatidylinositol 4-phosphate 5-kinase type-1 gamma [K00889; EC 2.7.1.68]
* PIP5K1B (104383947): phosphatidylinositol 4-phosphate 5-kinase type-1 beta [K00889; EC 2.7.1.68]
* GRK7 (104371609): LOW QUALITY PROTEIN: G protein-coupled receptor kinase 7A-like [K00909; EC 2.7.11.14]
* GRK2 (104376114): beta-adrenergic receptor kinase 1 [K00910; EC 2.7.11.15]
* GRK3 (104383547): beta-adrenergic receptor kinase 2 [K00910; EC 2.7.11.15]
* PLD1 (104379137): phospholipase D1 isoform X1 [K01115; EC 3.1.4.4]
* DNM3 (104372253): dynamin-3 [K01528; EC 3.6.5.5]
* DNM1 (104382563): dynamin-1 [K01528; EC 3.6.5.5]
* HRAS (104373936): GTPase HRas [K02833]
* TRAF6 (104382441): TNF receptor-associated factor 6 [K03175; EC 2.3.2.27]
* HSPA8 (104382507): heat shock cognate 71 kDa protein isoform X1 [K03283]
* CXCR4 (104371655): C-X-C chemokine receptor type 4 [K04189]
* PARD3 (104378866): partitioning defective protein 3 [K04237]
* EGFR (104379087): epidermal growth factor receptor [K04361; EC 2.7.10.1]
* PDGFRA (104374063): platelet-derived growth factor receptor alpha [K04363; EC 2.7.10.1]
* TGFBR2 (104384025): TGF-beta receptor type-2 [K04388; EC 2.7.11.30]
* CDC42 (104378846): cell division control protein 42 homolog isoform X1 [K04393]
* SMAD2 (104374688): mothers against decapentaplegic homolog 2 [K04500]
* RHOC (104377965): rho-related GTP-binding protein RhoC-like [K04513]
* RHOA (104383079): transforming protein RhoA [K04513]
* CLTA (104371265): clathrin light chain A [K04644]
* CLTB (104383558): clathrin light chain B [K04645]
* CLTC (104374121): clathrin heavy chain 1 isoform X1 [K04646]
* CLTCL1 (104379769): LOW QUALITY PROTEIN: clathrin heavy chain 1-like [K04646]
* TGFBR1 (104374437): TGF-beta receptor type-1-like [K04674; EC 2.7.11.30]
* SMURF1 (104372249): E3 ubiquitin-protein ligase SMURF1 [K04678; EC 2.3.2.26]
* SMURF2 (104374393): E3 ubiquitin-protein ligase SMURF2 [K04678; EC 2.3.2.26]
* ZFYVE9 (104372366): MAD, mothers against decapentaplegic interacting protein [K04679]
* ZFYVE16 (104379128): MAD, mothers against decapentaplegic interacting protein [K04679]
* STAM2 (104369649): signal transducing adapter molecule 2 [K04705]
* STAM (104370042): signal transducing adapter molecule 1 [K04705]
* CBL (104375301): E3 ubiquitin-protein ligase CBL [K04707; EC 2.3.2.27]
* 104379005: C-X-C chemokine receptor type 2 [K05050]
* 104372692: interleukin 2 receptor alpha [K05068]
* IL2RB (104376813): interleukin 2 receptor beta [K05069]
* IL2RG (104373241): interleukin 2 receptor gamma [K05070]
* IGF1R (104375651): insulin-like growth factor 1 receptor [K05087; EC 2.7.10.1]
* FGFR2 (104372618): fibroblast growth factor receptor 2 [K05093; EC 2.7.10.1]
* FGFR3 (104378928): fibroblast growth factor receptor 3 [K05094; EC 2.7.10.1]
* FGFR4 (104374292): LOW QUALITY PROTEIN: fibroblast growth factor receptor 4-like [K05095; EC 2.7.10.1]
* ITCH (104371696): E3 ubiquitin-protein ligase Itchy homolog isoform X1 [K05632; EC 2.3.2.26]
* WWP1 (104377060): NEDD4-like E3 ubiquitin-protein ligase WWP1 [K05633; EC 2.3.2.26]
* SRC (104378360): proto-oncogene tyrosine-protein kinase Src [K05704; EC 2.7.10.2]
* ARPC5 (104380340): actin-related protein 2\/3 complex subunit 5 [K05754]
* ARPC3 (104370841): actin-related protein 2\/3 complex subunit 3 [K05756]
* ARPC1A (104384168): actin-related protein 2\/3 complex subunit 1A [K05757]
* ARPC2 (104383057): LOW QUALITY PROTEIN: actin-related protein 2\/3 complex subunit 2 [K05758]
* PRKCI (104369727): protein kinase C iota type [K06069; EC 2.7.11.13]
* PARD6B (104371420): partitioning defective 6 homolog beta [K06093]
* PARD6G (104377238): partitioning defective 6 homolog gamma [K06093]
* CAV1 (104380676): caveolin-1 [K06278]
* TFRC (104369808): transferrin receptor protein 1 [K06503]
* IGF2R (104384579): cation-independent mannose-6-phosphate receptor [K06564]
* MDM2 (104380288): E3 ubiquitin-protein ligase Mdm2 isoform X1 [K06643; EC 2.3.2.27]
* 104372145: class I histocompatibility antigen, F10 alpha chain-like [K06751]
* RAB4A (104373684): ras-related protein Rab-4A [K07879]
* RAB5A (104381290): ras-related protein Rab-5A isoform X1 [K07887]
* RAB5C (104371114): ras-related protein Rab-5C isoform X1 [K07889]
* RAB31 (104377364): ras-related protein Rab-31 [K07891]
* RAB22A (104384412): ras-related protein Rab-22A [K07891]
* RAB7A (104382980): ras-related protein Rab-7a [K07897; EC 3.6.5.2]
* RAB8A (104376120): ras-related protein Rab-8A [K07901]
* 104373509: ras-related protein Rab-11A-like [K07904]
* RAB11A (104378793): ras-related protein Rab-11A [K07904]
* RAB11B (104378204): ras-related protein Rab-11B isoform X1 [K07905]
* ARF1 (104383411): ADP-ribosylation factor 1 [K07937]
* ARF4 (104371050): ADP-ribosylation factor 4 [K07939]
* ARF6 (104382936): ADP-ribosylation factor 6 [K07941]
* GRK6 (104374735): G protein-coupled receptor kinase 6 [K08291; EC 2.7.11.16]
* GRK4 (104380223): G protein-coupled receptor kinase 4 [K08291; EC 2.7.11.16]
* GRK5 (104384347): G protein-coupled receptor kinase 5 [K08291; EC 2.7.11.16]
* DNAJC6 (104376314): putative tyrosine-protein phosphatase auxilin [K09526]
* 104375657: protein PML-like [K10054; EC 2.3.2.-]
* CAPZA1 (104375699): F-actin-capping protein subunit alpha-1 [K10364]
* CAPZA2 (104376784): F-actin-capping protein subunit alpha-2 [K10364]
* CAPZB (104384267): F-actin-capping protein subunit beta [K10365]
* KIF5B (104375383): kinesin-1 heavy chain [K10396; EC 5.6.1.3]
* KIF5C (104384686): kinesin heavy chain isoform 5C [K10396; EC 5.6.1.3]
* NEDD4 (104382216): E3 ubiquitin-protein ligase NEDD4 isoform X1 [K10591; EC 2.3.2.26]
* SH3GL3 (104373744): endophilin-A3 isoform X1 [K11247]
* SH3GL2 (104375296): endophilin-A1 [K11247]
* SH3GL1 (104382535): endophilin-A2 isoform X1 [K11247]
* SH3GLB1 (104383268): endophilin-B1 [K11248]
* AP2A2 (104373009): AP-2 complex subunit alpha-2 [K11824]
* AP2M1 (104373558): AP-2 complex subunit mu isoform X1 [K11826]
* USP8 (104372488): ubiquitin carboxyl-terminal hydrolase 8 isoform X1 [K11839; EC 3.4.19.12]
* STAMBP (104382676): STAM-binding protein [K11866; EC 3.4.19.12]
* HGS (104376078): hepatocyte growth factor-regulated tyrosine kinase substrate [K12182]
* TSG101 (104370379): tumor susceptibility gene 101 protein [K12183]
* VPS37C (104373856): vacuolar protein sorting-associated protein 37C [K12185]
* VPS37D (104377564): vacuolar protein sorting-associated protein 37D [K12185]
* VPS37B (104381210): vacuolar protein sorting-associated protein 37B [K12185]
* VPS37A (104381883): vacuolar protein sorting-associated protein 37A [K12185]
* MVB12B (104383787): multivesicular body subunit 12B [K12186]
* SNF8 (104375432): vacuolar-sorting protein SNF8 [K12188]
* VPS25 (104382327): vacuolar protein-sorting-associated protein 25 [K12189]
* VPS36 (104383540): vacuolar protein-sorting-associated protein 36 [K12190]
* CHMP2B (104384303): charged multivesicular body protein 2b [K12192]
* CHMP3 (104370637): charged multivesicular body protein 3 [K12193]
* CHMP4B (104373242): charged multivesicular body protein 4b [K12194]
* CHMP6 (104371834): LOW QUALITY PROTEIN: charged multivesicular body protein 6 [K12195]
* VPS4B (104371252): vacuolar protein sorting-associated protein 4B-like [K12196]
* 104379465: vacuolar protein sorting-associated protein 4B-like [K12196]
* CHMP1A (104374679): charged multivesicular body protein 1a [K12197]
* CHMP1B (104376760): charged multivesicular body protein 1b [K12197]
* CHMP5 (104370939): charged multivesicular body protein 5 [K12198]
* VTA1 (104378811): vacuolar protein sorting-associated protein VTA1 homolog [K12199]
* PDCD6IP (104379482): programmed cell death 6-interacting protein [K12200]
* SH3KBP1 (104375488): SH3 domain-containing kinase-binding protein 1 [K12470]
* EPN2 (104372674): LOW QUALITY PROTEIN: epsin-2 [K12471]
* EPS15L1 (104374912): epidermal growth factor receptor substrate 15-like 1 [K12472]
* EPS15 (104377495): epidermal growth factor receptor substrate 15 [K12472]
* 104373924: low density lipoprotein receptor adapter protein 1-like [K12474]
* LDLRAP1 (104383419): low density lipoprotein receptor adapter protein 1 [K12474]
* DAB2 (104375666): disabled homolog 2 [K12475]
* EHD3 (104382026): EH domain-containing protein 3 [K12476]
* EHD4 (104372744): EH domain-containing protein 4 [K12477]
* EEA1 (104382531): LOW QUALITY PROTEIN: early endosome antigen 1-like [K12478]
* VPS45 (104384409): LOW QUALITY PROTEIN: vacuolar protein sorting-associated protein 45 [K12479]
* RABEP1 (104384496): rab GTPase-binding effector protein 1 [K12480]
* RBSN (104379455): rabenosyn-5 [K12481]
* RUFY1 (104369971): RUN and FYVE domain-containing protein 1 [K12482]
* RUFY2 (104380965): RUN and FYVE domain-containing protein 2 isoform X1 [K12482]
* RAB11FIP2 (104371939): rab11 family-interacting protein 2 [K12484]
* RAB11FIP5 (104377877): LOW QUALITY PROTEIN: rab11 family-interacting protein 5 [K12484]
* RAB11FIP1 (104378154): rab11 family-interacting protein 1 [K12484]
* RAB11FIP4 (104384474): rab11 family-interacting protein 4 [K12485]
* SMAP2 (104384106): stromal membrane-associated protein 2 isoform X1 [K12486]
* 104373707: LOW QUALITY PROTEIN: arf-GAP with SH3 domain, ANK repeat and PH domain-containing protein 2-like [K12488]
* ASAP2 (104377056): arf-GAP with SH3 domain, ANK repeat and PH domain-containing protein 2 [K12488]
* ASAP1 (104384426): LOW QUALITY PROTEIN: arf-GAP with SH3 domain, ANK repeat and PH domain-containing protein 1-like [K12488]
* ACAP2 (104373956): arf-GAP with coiled-coil, ANK repeat and PH domain-containing protein 2 [K12489]
* ACAP3 (104382471): arf-GAP with coiled-coil, ANK repeat and PH domain-containing protein 3 [K12489]
* ARFGAP1 (104374834): ADP-ribosylation factor GTPase-activating protein 1 isoform X1 [K12492]
* ARFGAP2 (104370115): ADP-ribosylation factor GTPase-activating protein 2 [K12493]
* ARFGAP3 (104380279): ADP-ribosylation factor GTPase-activating protein 3 [K12493]
* PSD2 (104374796): PH and SEC7 domain-containing protein 2-like [K12494]
* IQSEC3 (104384312): IQ motif and SEC7 domain-containing protein 3 [K12495]
* IQSEC1 (104384705): IQ motif and SEC7 domain-containing protein 1 [K12495]
* AMPH (104381047): amphiphysin [K12562]
* NEDD4L (104383907): E3 ubiquitin-protein ligase NEDD4-like isoform X1 [K13305; EC 2.3.2.26]
* 104381155: folate receptor gamma-like [K13649]
* 104383051: riboflavin-binding protein [K13649]
* CHMP7 (104370641): LOW QUALITY PROTEIN: charged multivesicular body protein 7 [K15053]
* ACTR2 (104379590): actin-related protein 2 [K17260]
* SNX2 (104373646): sorting nexin-2 [K17917]
* SNX1 (104375428): sorting nexin-1 [K17917]
* SNX12 (104372063): LOW QUALITY PROTEIN: sorting nexin-12 [K17918]
* SNX3 (104377617): sorting nexin-3 [K17918]
* SNX4 (104374977): sorting nexin-4 [K17919]
* SNX6 (104381805): sorting nexin-6 [K17920]
* SNX5 (104382005): sorting nexin-5 [K17920]
* ARAP2 (104381776): arf-GAP with Rho-GAP domain, ANK repeat and PH domain-containing protein 2 [K18440]
* CYTH3 (104374375): cytohesin-3 isoform X1 [K18441]
* CYTH4 (104375709): cytohesin-4-like [K18441]
* ARFGEF1 (104373294): brefeldin A-inhibited guanine nucleotide-exchange protein 1 [K18442]
* ARFGEF2 (104376565): brefeldin A-inhibited guanine nucleotide-exchange protein 2 [K18442]
* GBF1 (104373432): LOW QUALITY PROTEIN: golgi-specific brefeldin A-resistance guanine nucleotide exchange factor 1 [K18443]
* WASHC1 (104377475): WAS protein family homolog 1 [K18461]
* WASHC2C (104381798): WASH complex subunit FAM21A-like [K18462]
* WASHC3 (104377635): WASH complex subunit CCDC53-like [K18463]
* WASHC5 (104369792): WASH complex subunit strumpellin [K18464]
* WASHC4 (104382429): WASH complex subunit 7 [K18465]
* VPS26B (104370908): vacuolar protein sorting-associated protein 26B [K18466]
* VPS26A (104370937): vacuolar protein sorting-associated protein 26A [K18466]
* 104370838: vacuolar protein sorting-associated protein 29-like [K18467]
* VPS29 (104379906): vacuolar protein sorting-associated protein 29 [K18467]
* VPS35 (104377287): vacuolar protein sorting-associated protein 35 [K18468]
* ACTR3 (104381821): actin-related protein 3 [K18584]
* ACTR3B (104382177): actin-related protein 3B [K18584]
* PRKCZ (104378771): protein kinase C zeta type isoform X1 [K18952; EC 2.7.11.13]
* SPART (104374617): spartin [K19366]
* SPG21 (104372020): maspardin [K19367]
* ZFYVE27 (104381923): protrudin [K19368]
* IST1 (104370209): vacuolar protein sorting-associated protein IST1 [K19476]
* SH3GLB2 (104372761): endophilin-B2 [K21269]
* CBLB (104383220): E3 ubiquitin-protein ligase CBL-B-like [K22517; EC 2.3.2.27]
* SMAD3 (104372989): mothers against decapentaplegic homolog 3 [K23605]
* WASL (104377517): neural Wiskott-Aldrich syndrome protein isoform X1 [K23612]
* CHMP4C (104374730): charged multivesicular body protein 4c [K24782]

Name of this pathway: Endocytosis - Tauraco erythrolophus (red-crested turaco)
KEGG pathway teo04144
Class: Cellular Processes > Transport and catabolism

Endocytosis is a mechanism for cells to remove ligands, nutrients, and plasma membrane (PM) proteins, and lipids from the cell surface, bringing them into the cell interior. Transmembrane proteins entering through clathrin-dependent endocytosis (CDE) have sequences in their cytoplasmic domains that bind to the APs (adaptor-related protein complexes) and enable their rapid removal from the PM. In addition to APs and clathrin, there are numerous accessory proteins including dynamin. Depending on the various proteins that enter the endosome membrane, these cargoes are sorted to distinct destinations. Some cargoes, such as nutrient receptors, are recycled back to the PM. Ubiquitylated membrane proteins, such as activated growth-factor receptors, are sorted into intraluminal vesicles and eventually end up in the lysosome lumen via multivesicular endosomes (MVEs). There are distinct mechanisms of clathrin-independent endocytosis (CIE) depending upon the cargo and the cell type.
